Galactose metabolism - Pelagibacterium flavum
KEGG pathway pem00052
Organism: Pelagibacterium flavum (Prokaryotes > Bacteria > Alphaproteobacteria > Pelagibacterium)
Genes are placed on KEGG's reference pathway by orthology. The organism may not use every step.
Class: Metabolism > Carbohydrate metabolism

Galactonate degradation, De Ley-Doudoroff pathway, galactonate => glycerate-3P (module M00552, complete in this genome):
1. D-Galactonate => 2-Dehydro-3-deoxy-D-galactonate. D-Galactonate <=> 2-Dehydro-3-deoxy-D-galactonate + H2O (R03033, EC 4.2.1.6). Catalysed by galactonate dehydratase: OF122_04010, OF122_14680.
2. 2-Dehydro-3-deoxy-D-galactonate => 2-Dehydro-3-deoxy-6-phospho-D-galactonate. ATP + 2-Dehydro-3-deoxy-D-galactonate <=> ADP + 2-Dehydro-3-deoxy-6-phospho-D-galactonate (R03387, EC 2.7.1.58). Catalysed by 2-dehydro-3-deoxygalactonokinase: OF122_17200.
3. 2-Dehydro-3-deoxy-6-phospho-D-galactonate => D-Glyceraldehyde 3-phosphate. 2-Dehydro-3-deoxy-6-phospho-D-galactonate <=> Pyruvate + D-Glyceraldehyde 3-phosphate (R01064, EC 4.1.2.21). Catalysed by 2-dehydro-3-deoxyphosphogalactonate aldolase: OF122_17205.
4. D-Glyceraldehyde 3-phosphate => 3-Phospho-D-glyceroyl phosphate. D-Glyceraldehyde 3-phosphate + Orthophosphate + NAD+ <=> 3-Phospho-D-glyceroyl phosphate + NADH + H+ (R01061, EC 1.2.1.12, 1.2.1.59). Catalysed by glyceraldehyde 3-phosphate dehydrogenase (phosphorylating): gap (OF122_04420); glyceraldehyde-3-phosphate dehydrogenase (NAD(P)+) (phosphorylating): OF122_06695. Alternatively: D-Glyceraldehyde 3-phosphate + Orthophosphate + NADP+ <=> 3-Phospho-D-glyceroyl phosphate + NADPH + H+ (R01063, EC 1.2.1.59). Catalysed by glyceraldehyde-3-phosphate dehydrogenase (NAD(P)+) (phosphorylating): OF122_06695.
5. 3-Phospho-D-glyceroyl phosphate => 3-Phospho-D-glycerate. ATP + 3-Phospho-D-glycerate <=> ADP + 3-Phospho-D-glyceroyl phosphate (R01512, EC 2.7.2.3). Catalysed by phosphoglycerate kinase: OF122_04415.

Galactose degradation, Leloir pathway, galactose => alpha-D-glucose-1P (module M00632, partly present):
1. D-Galactose <=> alpha-D-Galactose (R10619, EC 5.1.3.3). Catalysed by aldose 1-epimerase: OF122_01585.
2. alpha-D-Galactose => alpha-D-Galactose 1-phosphate. Reaction R01092. No gene is listed for this step.
3. alpha-D-Galactose 1-phosphate + UDP-glucose <=> UDP-alpha-D-galactose + D-Glucose 1-phosphate. Reaction R00955. No gene is listed for this step.
4. UDP-alpha-D-galactose <=> UDP-glucose. UDP-glucose <=> UDP-alpha-D-galactose (R00291, EC 5.1.3.2). Catalysed by UDP-glucose 4-epimerase: galE (OF122_03895).

Further reactions:
D-Galactose => D-Galactono-1,4-lactone. D-Galactose + NAD+ <=> D-Galactono-1,4-lactone + NADH + H+ (R01094, EC 1.1.1.48). Catalysed by D-galactose 1-dehydrogenase: OF122_17165.
D-Galactose => D-Galactono-1,4-lactone. D-Galactose + NADP+ <=> D-Galactono-1,4-lactone + NADPH + H+ (R01097, EC 1.1.1.48). Catalysed by D-galactose 1-dehydrogenase: OF122_17165.
alpha-D-Galactosyl-(1->3)-1D-myo-inositol <=> D-Galactose + myo-Inositol. alpha-D-Galactosyl-(1->3)-1D-myo-inositol + H2O <=> myo-Inositol + D-Galactose (R01194, EC 3.2.1.22). Catalysed by alpha-galactosidase: OF122_15365.
Raffinose => Sucrose. Raffinose + H2O <=> D-Galactose + Sucrose (R01103, EC 3.2.1.22). Catalysed by alpha-galactosidase: OF122_15365.
Sucrose => D-Glucose + D-Fructose. Sucrose + H2O <=> D-Fructose + D-Glucose (R00801, EC 3.2.1.20). Catalysed by alpha-glucosidase: OF122_16175, OF122_16255.
Melibiose => D-Galactose + D-Glucose. Melibiose + H2O <=> D-Galactose + D-Glucose (R01101, EC 3.2.1.22). Catalysed by alpha-galactosidase: OF122_15365.
Stachyose => D-Galactose + Raffinose. Stachyose + H2O <=> Raffinose + D-Galactose (R03634, EC 3.2.1.22). Catalysed by alpha-galactosidase: OF122_15365.
D-Gal alpha 1->6D-Gal alpha 1->6D-Glucose => Melibiose + D-Galactose. D-Gal alpha 1->6D-Gal alpha 1->6D-Glucose + H2O <=> D-Galactose + Melibiose (R05549, EC 3.2.1.22). Catalysed by alpha-galactosidase: OF122_15365.
D-Glucose 1-phosphate <=> UDP-glucose. UTP + D-Glucose 1-phosphate <=> Diphosphate + UDP-glucose (R00289, EC 2.7.7.9). Catalysed by UTP--glucose-1-phosphate uridylyltransferase: galU (OF122_03890).
D-Glucose 1-phosphate <=> alpha-D-Glucose 6-phosphate (R00959, EC 5.4.2.2). Catalysed by phosphoglucomutase: OF122_07475.
3-beta-D-Galactosyl-sn-glycerol <=> Glycerol + D-Galactose. 3-beta-D-Galactosyl-sn-glycerol + H2O <=> D-Galactose + Glycerol (R01104, EC 3.2.1.22). Catalysed by alpha-galactosidase: OF122_15365.
Epimelibiose <=> D-Mannose + D-Galactose. Epimelibiose + H2O <=> D-Mannose + D-Galactose (R01329, EC 3.2.1.22). Catalysed by alpha-galactosidase: OF122_15365.
Melibiitol <=> D-Sorbitol + D-Galactose. Melibiitol + H2O <=> D-Sorbitol + D-Galactose (R02926, EC 3.2.1.22). Catalysed by alpha-galactosidase: OF122_15365.

Modules complete in this genome:
Galactonate degradation, De Ley-Doudoroff pathway, galactonate => glycerate-3P (M00552)
